L-methionine biosynthesis via de novo pathway in Carboxydocella thermautotrophica

Class: Amino-acid biosynthesis. Proteins placed by automatic annotation (unreviewed entries).

Sub-pathway: L-homoserine from L-aspartate
Step 1 of 3: aspartate kinase (EC 2.7.2.4). Genes: CFE_1240 (A0A2R4N050), CFE_1525 (A0A2R4N0U4), CFE_2602 (A0A2R4N3U1)
  L-aspartate + ATP = 4-phospho-L-aspartate + ADP [RHEA:23776]
Step 2 of 3: aspartate-semialdehyde dehydrogenase (EC 1.2.1.11). Genes: asd (CFE_1526, A0A2R4N0W5)
  L-aspartate 4-semialdehyde + phosphate + NADP(+) = 4-phospho-L-aspartate + NADPH + H(+) [RHEA:24284]
Step 3 of 3: homoserine dehydrogenase (EC 1.1.1.3). Genes: CFE_1238 (A0A2R4MZZ0)
  L-homoserine + NADP(+) = L-aspartate 4-semialdehyde + NADPH + H(+) [RHEA:15761]

Sub-pathway: O-acetyl-L-homoserine from L-homoserine
Step 1 of 1: homoserine O-acetyltransferase (EC 2.3.1.31). Genes: metXA (CFE_1408, A0A2R4N0M6)
  L-homoserine + acetyl-CoA = O-acetyl-L-homoserine + CoA [RHEA:13701]
